Organism: Aegilops tauschii
Source: MapMan bin assignment (PLAZA 5.0)

Component NOC1/SWA2 (1):
AET6Gv20560300

Component NOC2 (3):
AET1Gv20422100, AET1Gv20392800, AET5Gv20061900

Component NOC3 (1):
AET5Gv20262800

MapMan bin: Protein biosynthesis > ribosome biogenesis > large ribosomal subunit (LSU) > LSU processome > pre-60S ribosomal subunit nuclear export > NOC export complexes
Identifier: 17.1.2.2.2.1
Parent bin: Protein biosynthesis > ribosome biogenesis > large ribosomal subunit (LSU) > LSU processome > pre-60S ribosomal subunit nuclear export
Child terms with annotated genes: Protein biosynthesis > ribosome biogenesis > large ribosomal subunit (LSU) > LSU processome > pre-60S ribosomal subunit nuclear export > NOC export complexes > component NOC1/SWA2 (1); Protein biosynthesis > ribosome biogenesis > large ribosomal subunit (LSU) > LSU processome > pre-60S ribosomal subunit nuclear export > NOC export complexes > component NOC2 (3); Protein biosynthesis > ribosome biogenesis > large ribosomal subunit (LSU) > LSU processome > pre-60S ribosomal subunit nuclear export > NOC export complexes > component NOC3 (1)
